L-leucine biosynthesis

Organism: Rosa chinensis
Source: RchinensisCyc enzyme list, placed on PMN pathways by enzyme name (computationally predicted pathway/genome database)

Identifier: LEUSYN-PWY
Pathway class: L-leucine Biosynthesis
Part of: superpathway of branched chain amino acid biosynthesis
Linked pathways: 3-methyl-2-oxobutanoate -> L-valine biosynthesis
Evidence in the reference record: experimental

Summary (from the reference record of this pathway):
All three branched-chain amino acids, leucine, isoleucine and valine, are essential amino acids, which human and animals must obtain from their diet. The biosynthesis pathways in plants are largely inferred from microbial pathways. Valine and leucine are both derived from pyruvate. Their biosynthesis shares the same initial steps. On the other hand, isoleucine is derived from threonine. However, the isoleucine biosynthesis pathway is almost parallel to valine biosynthesis, except for its first step which involves a threonine deaminase. These two pathways share four common enzymes, each enzyme has dual substrate specificity. Many steps in the branched-chain amino acid biosynthesis pathways are commercially significant targets for herbicides. They include threonine deaminase, acetolactate synthase, and ketol-acid reductoisomerase. This pathway occurs in plastids.

Steps:
1. acetyl-CoA + 3-methyl-2-oxobutanoate + H2O => (2S)-2-isopropylmalate + coenzyme A + H+ (EC 2.3.3.13; 2-ISOPROPYLMALATESYN-RXN)
   enzyme: 2-isopropylmalate synthase, encoded by RcHm_v2.0_Chr2g0116551, RcHm_v2.0_Chr2g0116561
2. (2S)-2-isopropylmalate <=> 2-isopropylmaleate + H2O (EC 4.2.1.33; 3-ISOPROPYLMALISOM-RXN)
   enzyme: (2S)-2-isopropylmalate hydro-lyase (2-isopropylmaleate-forming), encoded by RcHm_v2.0_Chr4g0395521, RcHm_v2.0_Chr4g0395531, RcHm_v2.0_Chr6g0278291
3. 2-isopropylmaleate + H2O <=> (2R,3S)-3-isopropylmalate (EC 4.2.1.33; RXN-8991)
   no enzyme is linked to this step in the database
4. (2R,3S)-3-isopropylmalate + NAD+ => (2S)-2-isopropyl-3-oxosuccinate + NADH + H+ (EC 1.1.1.85; 3-ISOPROPYLMALDEHYDROG-RXN)
   enzyme: 3-isopropylmalate dehydrogenase, encoded by RcHm_v2.0_Chr5g0057581, RcHm_v2.0_Chr5g0043001, RcHm_v2.0_Chr2g0133781, RcHm_v2.0_Chr2g0133821
5. H+ + (2S)-2-isopropyl-3-oxosuccinate => 4-methyl-2-oxopentanoate + CO2 (RXN-7800; spontaneous)
6. L-glutamate + 4-methyl-2-oxopentanoate <=> L-leucine + 2-oxoglutarate (EC 2.6.1.6, 2.6.1.42; BRANCHED-CHAINAMINOTRANSFERLEU-RXN)
   enzyme: leucine transaminase, encoded by RcHm_v2.0_Chr3g0454121, RcHm_v2.0_Chr3g0458081, RcHm_v2.0_Chr3g0458091, RcHm_v2.0_Chr3g0458121, RcHm_v2.0_Chr6g0247221, RcHm_v2.0_Chr6g0247281, RcHm_v2.0_Chr6g0247341, RcHm_v2.0_Chr6g0310241, RcHm_v2.0_Chr6g0310251, RcHm_v2.0_Chr2g0109141, RcHm_v2.0_Chr4g0433291

Genes (20): RcHm_v2.0_Chr2g0116551, RcHm_v2.0_Chr2g0116561, RcHm_v2.0_Chr4g0395521, RcHm_v2.0_Chr4g0395531, RcHm_v2.0_Chr6g0278291, RcHm_v2.0_Chr5g0057581, RcHm_v2.0_Chr5g0043001, RcHm_v2.0_Chr2g0133781, RcHm_v2.0_Chr2g0133821, RcHm_v2.0_Chr3g0454121, RcHm_v2.0_Chr3g0458081, RcHm_v2.0_Chr3g0458091, RcHm_v2.0_Chr3g0458121, RcHm_v2.0_Chr6g0247221, RcHm_v2.0_Chr6g0247281, RcHm_v2.0_Chr6g0247341, RcHm_v2.0_Chr6g0310241, RcHm_v2.0_Chr6g0310251, RcHm_v2.0_Chr2g0109141, RcHm_v2.0_Chr4g0433291
